L-lysine biosynthesis via DAP pathway in Acidithiobacillus caldus ATCC 51756

Class: Amino-acid biosynthesis. Proteins placed by automatic annotation (unreviewed entries).

Sub-pathway: (S)-tetrahydrodipicolinate from L-aspartate
Step 1 of 4: aspartate kinase (EC 2.7.2.4). Genes: Acaty_c2289 (A0A060A1Y2)
  L-aspartate + ATP = 4-phospho-L-aspartate + ADP [RHEA:23776]
Step 2 of 4: aspartate-semialdehyde dehydrogenase (EC 1.2.1.11). Genes: asd (Acaty_c2003, A0A059ZWA2)
  L-aspartate 4-semialdehyde + phosphate + NADP(+) = 4-phospho-L-aspartate + NADPH + H(+) [RHEA:24284]
Step 3 of 4: 4-hydroxy-tetrahydrodipicolinate synthase (EC 4.3.3.7). Genes: dapA (Acaty_c2045, A0A060A0W0)
  L-aspartate 4-semialdehyde + pyruvate = (2S,4S)-4-hydroxy-2,3,4,5-tetrahydrodipicolinate + H2O + H(+) [RHEA:34171]
Step 4 of 4: 4-hydroxy-tetrahydrodipicolinate reductase (EC 1.17.1.8). Genes: dapB (Acaty_c2346, A0A059ZXK5)
  (S)-2,3,4,5-tetrahydrodipicolinate + NADP(+) + H2O = (2S,4S)-4-hydroxy-2,3,4,5-tetrahydrodipicolinate + NADPH + H(+) [RHEA:35331]
  (S)-2,3,4,5-tetrahydrodipicolinate + NAD(+) + H2O = (2S,4S)-4-hydroxy-2,3,4,5-tetrahydrodipicolinate + NADH + H(+) [RHEA:35323]

Sub-pathway: LL-2,6-diaminopimelate from (S)-tetrahydrodipicolinate (succinylase route)
Step 1 of 3: 2,3,4,5-tetrahydropyridine-2,6-dicarboxylate N-succinyltransferase (EC 2.3.1.117). Genes: dapD (Acaty_c1098, A0A059ZU04)
  (S)-2,3,4,5-tetrahydrodipicolinate + succinyl-CoA + H2O = (S)-2-succinylamino-6-oxoheptanedioate + CoA [RHEA:17325]
Step 3 of 3: succinyl-diaminopimelate desuccinylase (EC 3.5.1.18). Genes: dapE (Acaty_c1097, A0A059ZYH8)
  N-succinyl-(2S,6S)-2,6-diaminopimelate + H2O = (2S,6S)-2,6-diaminopimelate + succinate [RHEA:22608]

Sub-pathway: DL-2,6-diaminopimelate from LL-2,6-diaminopimelate
Step 1 of 1: diaminopimelate epimerase (EC 5.1.1.7). Genes: dapF (Acaty_c0509, A0A059ZWP0)
  (2S,6S)-2,6-diaminopimelate = meso-2,6-diaminopimelate [RHEA:15393]

Sub-pathway: L-lysine from DL-2,6-diaminopimelate
Step 1 of 1: diaminopimelate decarboxylase (EC 4.1.1.20). Genes: lysA (Acaty_c2552, A0A060A2D7)
  meso-2,6-diaminopimelate + H(+) = L-lysine + CO2 [RHEA:15101]
